A KEGG organism pathway
Organism: Iodobacter ciconiae (Prokaryotes > Bacteria > Betaproteobacteria > Iodobacter)
The steps and any description are KEGG's general ones. This genome's genes are matched to them by orthology.

[Interactions and regulation (reference wiring, genes placed by orthology)]
Orthophosphate is linked to phoR (relation type not given).
phoR activates phoB by phosphorylation.
Nitrate/Nitrite is linked to EJO50_08205 [narX] (relation type not given).
EJO50_08205 [narX] activates narL by phosphorylation.
narL represses expression of EJO50_07700 [frdA] and EJO50_07695 [frdB].
EJO50_14395 [rstB] activates rstA by phosphorylation.
creC activates creB by phosphorylation.
L-Noradrenaline/L-Adrenaline activates EJO50_11860 [qseC].
EJO50_11860 [qseC] activates EJO50_11855 [qseB] by phosphorylation.
EJO50_11855 [qseB] induces expression of EJO50_04425 [fliC]/EJO50_09405 [fliC], EJO50_16505 [fliA] and motA/EJO50_16500 [motA].
L-Noradrenaline/L-Adrenaline is linked to EJO50_11860 [qseC] (relation type not given).
EJO50_13230 [algZ] activates EJO50_13235 [algR] by phosphorylation.
Pyruvate activates EJO50_08885 [btsS].
EJO50_08885 [btsS] activates yehT by phosphorylation.

[Genes]
phoR (EJO50_10700): phosphate regulon sensor histidine kinase PhoR [K07636; EC 2.7.13.3]
phoB (EJO50_10695): phosphate regulon transcriptional regulatory protein PhoB [K07657]
pstS (EJO50_02400): phosphate ABC transporter substrate-binding protein PstS [K02040]
EJO50_14395: two-component system sensor histidine kinase RstB [K07639; EC 2.7.13.3]
rstA (EJO50_14400): two-component system response regulator RstA [K07661]
EJO50_07900: DegQ family serine endoprotease [K04771; EC 3.4.21.107]
creC (EJO50_14970): two-component system sensor histidine kinase CreC [K07641; EC 2.7.13.3]
creB (EJO50_14975): two-component system response regulator CreB [K07663]
EJO50_00985: efflux RND transporter periplasmic adaptor subunit [K07799]
EJO50_00980: efflux RND transporter permease subunit [K07788]
EJO50_11860: hypothetical protein [K07645; EC 2.7.13.3]
EJO50_11855: response regulator [K07666]
EJO50_04425: flagellin [K02406]
EJO50_09405: flagellin FliC [K02406]
EJO50_16505: RNA polymerase sigma factor FliA [K02405]
motA (EJO50_06400): flagellar motor stator protein MotA [K02556]
EJO50_16500: flagellar motor protein [K02556]
torC (EJO50_15735): pentaheme c-type cytochrome TorC [K03532]
torA (EJO50_15740): trimethylamine-N-oxide reductase TorA [K07811; EC 1.7.2.3]
torD (EJO50_15745): molecular chaperone TorD [K03533]
EJO50_14025: heme
dnaA (EJO50_12115): chromosomal replication initiator protein DnaA [K02313]
EJO50_13125: D-alanyl-D-alanine carboxypeptidase family protein [K07260; EC 3.4.17.14]
EJO50_13230: sensor histidine kinase [K08082; EC 2.7.13.3]
EJO50_13235: response regulator transcription factor [K08083]
EJO50_14995: ATP-binding cassette domain-containing protein [K09697; EC 7.2.2.4]
EJO50_15000: ABC transporter permease [K09696]
EJO50_08885: sensor histidine kinase [K27882; EC 2.7.13.3]
yehT (EJO50_08880): two-component system response regulator YehT [K27883]
EJO50_08205: HAMP domain-containing protein [K07673; EC 2.7.13.3]
narL (EJO50_08210): two-component system response regulator NarL [K07684]
EJO50_07700: fumarate reductase (quinol) flavoprotein subunit [K00244; EC 1.3.5.1]
EJO50_07695: succinate dehydrogenase/fumarate reductase iron-sulfur subunit [K00245; EC 1.3.5.1]
EJO50_07690: fumarate reductase subunit

This pathway is Two-component system - Iodobacter ciconiae.
KEGG pathway iod02020
Class: Environmental Information Processing > Signal transduction

Two-component signal transduction systems enable bacteria to sense, respond, and adapt to changes in their environment or in their intracellular state. Each two-component system consists of a sensor protein-histidine kinase (HK) and a response regulator (RR). In the prototypical two-component pathway, the sensor HK phosphorylates its own conserved His residue in response to a signal(s) in the environment. Subsequently, the phosphoryl group of HK is transferred onto a specific Asp residue on the RR. The activated RR can then effect changes in cellular physiology, often by regulating gene expression. Two-component pathways thus often enable cells to sense and respond to stimuli by inducing changes in transcription.
